Pathway: Vitamin digestion and absorption - Penaeus vannamei (Pacific white shrimp)
KEGG pathway pvm04977
Organism: Penaeus vannamei (Pacific white shrimp) (Eukaryotes > Animals > other Arthropods > Crustaceans)
The steps and any description are KEGG's general ones. This genome's genes are matched to them by orthology.
Class: Organismal Systems > Digestive system

Genes
  113802455: lysosomal cobalamin transporter ABCD4 isoform X1 [K05678; EC 7.6.2.8]
  113805021: multidrug resistance-associated protein 1 [K05665; EC 7.6.2.3]
  MRP (113809945): multidrug resistance-associated protein 1 [K05665; EC 7.6.2.3]
  113813573: multidrug resistance-associated protein 1 isoform X1 [K05665; EC 7.6.2.3]
  113824357: ATP-binding cassette sub-family C member 3 [K05665; EC 7.6.2.3]
  113801222: thiamine transporter 1 [K14610]
  Rift (113807831): solute carrier family 52, riboflavin transporter, member 3-B isoform X3 [K14620]
  113804742: sodium-coupled monocarboxylate transporter 2 [K14386]
  113804751: sodium-coupled monocarboxylate transporter 1 [K14386]
  113800810: solute carrier family 23 member 1 isoform X1 [K14611]
  113800835: solute carrier family 23 member 1-like isoform X2 [K14611]
  113816923: solute carrier family 23 member 2 [K14611]
  113817266: solute carrier family 23 member 1-like isoform X1 [K14611]
  113818921: solute carrier family 23 member 2-like [K14611]
  113822716: solute carrier family 23 member 1-like isoform X1 [K14611]
  113822718: solute carrier family 23 member 1 [K14611]
  113809162: proton-coupled folate transporter [K14613]
  113817772: pancreatic triacylglycerol lipase [K14073; EC 3.1.1.3]
  138865698: pancreatic triacylglycerol lipase-like [K14073; EC 3.1.1.3]
  138865699: pancreatic lipase-related protein 2-like isoform X1 [K14073; EC 3.1.1.3]
  138865852: pancreatic triacylglycerol lipase-like [K14073; EC 3.1.1.3]
